Organism: Hymenobacter arizonensis. Proteins placed by automatic annotation (unreviewed entries).

Member: glycine hydroxymethyltransferase (EC 2.1.2.1). Genes: glyA (SAMN04515668_1627, A0A1I5X3Q2)
  (6R)-5,10-methylene-5,6,7,8-tetrahydrofolate + glycine + H2O = (6S)-5,6,7,8-tetrahydrofolate + L-serine [RHEA:15481]
Member: methylenetetrahydrofolate reductase (NADH) (EC 1.5.1.54); methylenetetrahydrofolate reductase [NAD(P)H] (EC 1.5.1.20). Genes: SAMN04515668_4288 (A0A1I6B8I3)
  (6S)-5-methyl-5,6,7,8-tetrahydrofolate + NAD(+) = (6R)-5,10-methylene-5,6,7,8-tetrahydrofolate + NADH + H(+) [RHEA:19821]
Member: methylenetetrahydrofolate dehydrogenase (NADP(+)) (EC 1.5.1.5); methenyltetrahydrofolate cyclohydrolase (EC 3.5.4.9). Genes: folD (SAMN04515668_0599, A0A1I5TVJ4)
  (6R)-5,10-methylene-5,6,7,8-tetrahydrofolate + NADP(+) = (6R)-5,10-methenyltetrahydrofolate + NADPH [RHEA:22812]
  (6R)-5,10-methenyltetrahydrofolate + H2O = (6R)-10-formyltetrahydrofolate + H(+) [RHEA:23700]

Pathway: tetrahydrofolate interconversion (one-carbon metabolism) in Hymenobacter arizonensis.
